Biotin biosynthesis in Thalassolituus maritimus

Class: Cofactor biosynthesis. Proteins placed by automatic annotation (unreviewed entries).

Sub-pathway: 7,8-diaminononanoate from 8-amino-7-oxononanoate (SAM route)
Step 1 of 1: adenosylmethionine--8-amino-7-oxononanoate transaminase (EC 2.6.1.62). Genes: bioA (SAMN05421686_101232, A0A1N7J0X5)
  (8S)-8-amino-7-oxononanoate + S-adenosyl-L-methionine = S-adenosyl-4-methylsulfanyl-2-oxobutanoate + (7R,8S)-7,8-diammoniononanoate [RHEA:16861]

Sub-pathway: biotin from 7,8-diaminononanoate
Step 1 of 2: dethiobiotin synthase (EC 6.3.3.3). Genes: bioD (SAMN05421686_101228, A0A1N7J0L4)
  (7R,8S)-7,8-diammoniononanoate + CO2 + ATP = (4R,5S)-dethiobiotin + ADP + phosphate + 3 H(+) [RHEA:15805]
Step 2 of 2: biotin synthase (EC 2.8.1.6). Genes: bioB (SAMN05421686_105110, A0A1N7MDJ0)
  (4R,5S)-dethiobiotin + (sulfur carrier)-SH + 2 reduced [2Fe-2S]-[ferredoxin] + 2 S-adenosyl-L-methionine = (sulfur carrier)-H + biotin + 2 5'-deoxyadenosine + 2 L-methionine + 2 oxidized [2Fe-2S]-[ferredoxin] [RHEA:22060]

Not placed at a step:
Member: malonyl-[acyl-carrier protein] O-methyltransferase (EC 2.1.1.197). Genes: bioC (SAMN05421686_101229, A0A1N7J0X6)
  malonyl-[ACP] + S-adenosyl-L-methionine = malonyl-[ACP] methyl ester + S-adenosyl-L-homocysteine [RHEA:17105]
Member: 8-amino-7-oxononanoate synthase (EC 2.3.1.47). Genes: bioF (SAMN05421686_101231, A0A1N7J0N5)
  6-carboxyhexanoyl-[ACP] + L-alanine + H(+) = (8S)-8-amino-7-oxononanoate + holo-[ACP] + CO2 [RHEA:42288]
